MapMan bin: Phytohormone action > signalling peptides > CRP (cysteine-rich-peptide) category > EC1-peptide activity
Species: Tarenaya hassleriana
Database: MapMan bin assignment (PLAZA 5.0)
Identifier: 11.10.2.5
Parent bin: Phytohormone action > signalling peptides > CRP (cysteine-rich-peptide) category
Child terms with annotated genes: Phytohormone action > signalling peptides > CRP (cysteine-rich-peptide) category > EC1-peptide activity > EC1-precursor polypeptide (3)

Phytohormone action > signalling peptides > CRP (cysteine-rich-peptide) category > EC1-peptide activity > EC1-precursor polypeptide (3):
THA.LOC109116006 THA.LOC104804141 THA.LOC104812034
